Organism: Ceratophyllum demersum
Source: MapMan bin assignment (PLAZA 5.0)

Genes assigned to this bin (11):
CDE06G2387, CDE04G1844, CDE06G0835, CDE04G0053, CDE02G4138, CDE08G1039, CDE08G0197, CDE02G4559, CDE03G0471, CDE04G0857, CDE04G2452

MapMan bin: RNA biosynthesis > transcriptional regulation > Homeobox  transcription factor superfamily > transcription factor (zf-HD)
Identifier: 15.5.3.12
Parent bin: RNA biosynthesis > transcriptional regulation > Homeobox  transcription factor superfamily
